Organism: Dictyobacter alpinus. Proteins placed by automatic annotation (unreviewed entries).

Sub-pathway: AMP from ADP
Step 1 of 1: adenylate kinase (EC 2.7.4.3). Genes: adk (KDA_16540, A0A402B4B0)
  AMP + ATP = 2 ADP [RHEA:12973]

Sub-pathway: AMP from adenine
Step 1 of 1: adenine phosphoribosyltransferase (EC 2.4.2.7). Genes: apt (KDA_11220, A0A402B2S8)
  AMP + diphosphate = 5-phospho-alpha-D-ribose 1-diphosphate + adenine [RHEA:16609]

Pathway: AMP biosynthesis via salvage pathway (purine metabolism) in Dictyobacter alpinus.
